Organism: Pseudoselenomonas caprae. Proteins placed by automatic annotation (unreviewed entries).

Sub-pathway: iminoaspartate from L-aspartate (oxidase route)
Step 1 of 1: L-aspartate oxidase (EC 1.4.3.16). Genes: FZ041_04510 (A0A5D6WPK1)
  L-aspartate + O2 = iminosuccinate + H2O2 [RHEA:25876]

Sub-pathway: nicotinate D-ribonucleotide from nicotinate
Step 1 of 1: nicotinate phosphoribosyltransferase (EC 6.3.4.21). Genes: FZ041_09375 (A0A5D6WJZ8), pncB (FZ041_13375, A0A5D6WK59)
  5-phospho-alpha-D-ribose 1-diphosphate + nicotinate + ATP + H2O = nicotinate beta-D-ribonucleotide + ADP + phosphate + diphosphate [RHEA:36163]

Sub-pathway: nicotinate D-ribonucleotide from quinolinate
Step 1 of 1: nicotinate-nucleotide diphosphorylase (carboxylating) (EC 2.4.2.19). Genes: nadC (FZ041_04505, A0A5D6WRA9)
  nicotinate beta-D-ribonucleotide + CO2 + diphosphate = quinolinate + 5-phospho-alpha-D-ribose 1-diphosphate + 2 H(+) [RHEA:12733]

Sub-pathway: deamido-NAD(+) from nicotinate D-ribonucleotide
Step 1 of 1: nicotinate-nucleotide adenylyltransferase (EC 2.7.7.18). Genes: nadD (FZ041_08805, A0A5D6WLH9)
  nicotinate beta-D-ribonucleotide + ATP + H(+) = deamido-NAD(+) + diphosphate [RHEA:22860]

Sub-pathway: NAD(+) from deamido-NAD(+) (L-Gln route)
Step 1 of 1: NAD(+) synthase (glutamine-hydrolyzing) (EC 6.3.5.1). Genes: nadE (FZ041_02545, A0A5D6WQH8)
  deamido-NAD(+) + L-glutamine + ATP + H2O = L-glutamate + AMP + diphosphate + NAD(+) + H(+) [RHEA:24384]

Sub-pathway: NAD(+) from deamido-NAD(+) (ammonia route)
Step 1 of 1: NAD(+) synthase (EC 6.3.1.5). Genes: nadE (FZ041_13380, A0A5D6WI82)
  deamido-NAD(+) + NH4(+) + ATP = AMP + diphosphate + NAD(+) + H(+) [RHEA:21188]

Not placed at a step:
Other members. Genes: nadA (FZ041_04515, A0A5D6WU09)

Pathway: NAD(+) biosynthesis (cofactor biosynthesis) in Pseudoselenomonas caprae.
